One subsystem of EMBL GEMs Friedmanniella luteola DSM 21741, a genome-scale metabolic model of Friedmanniella luteola DSM 21741: 4 reactions and 3 genes.
The model file names no subsystems; reactions are grouped by the subsystem or pathway that their identifiers have in BiGG, VMH, KEGG or MetaCyc, so a group may be only a fragment of its pathway.

reaction | equation | compartment | EC | gene rule | PMID
3 4 dihydroxyphenylacetate 2 3 dioxygenase | O2 + 3-4-Dihydroxyphenylacetate => H+ + 2-Hydroxy-5-carboxymethylmuconate-Semialdehyde | cytosol | 1.13.11.15 | - | -
4 carboxy 2 hydroxymuconate 6 semialdehyde dehydrogenase | H2O + NAD+ + 2-Hydroxy-5-carboxymethylmuconate-Semialdehyde => 2 H+ + NADH + 5-Carboxymethyl-2-hydroxymuconate | cytosol | 1.2.1.60 | WP_091416594.1 | -
5 carboxymethyl 2 hydroxymuconate delta isomerase | 5-Carboxymethyl-2-hydroxymuconate => 5-Carboxy-2-oxohept-3-enedioate | cytosol | 5.3.3.10 | - | -
5 carboxy 2 oxohept 3 enedioate decarboxylation | H+ + 5-Carboxy-2-oxohept-3-enedioate => CO2 + 2-Hydroxyhepta-2-4-dienedioate | cytosol | - | WP_091411559.1 or WP_091414480.1 | -

Subsystem: 4 hydroxyphenylacetate catabolism